Organism: Porifericola rhodea NBRC 107748, genome GCF_030506305.1 (Bacteroidota); 8 of 11 orthologous groups of one pathway present.

- Gdh, Glucose 1-dehydrogenase (COG1063; EC 1.1.1.47): PZB74_RS00900 (WP_302240010.1, 318 aa)
- Gld, Glucose 1-dehydrogenase (COG2303; EC 1.1.5.9): PZB74_RS01060 (WP_302240061.1, 495 aa), PZB74_RS04675 (WP_302241177.1, 571 aa), PZB74_RS06020 (WP_302241463.1, 569 aa), PZB74_RS11320 (WP_302236007.1, 571 aa), PZB74_RS12010 (WP_302236278.1, 775 aa), PZB74_RS12085 (WP_302236306.1, 570 aa), PZB74_RS18120 (WP_302238574.1, 581 aa)
- Gnl, Gluconolactonase (COG3386; EC 3.1.1.17): PZB74_RS03620 (WP_302240855.1, 318 aa), PZB74_RS05560 (WP_302241371.1, 353 aa), PZB74_RS10930 (WP_302242654.1, 370 aa), PZB74_RS17365 (WP_302238424.1, 373 aa)
- GntF, Gluconate kinase (COG1070; EC 2.7.1.12): PZB74_RS03060 (WP_302240675.1, 492 aa), PZB74_RS05550 (WP_302241369.1, 501 aa), PZB74_RS09345 (WP_302242326.1, 477 aa)
- Gad, Gluconate dehydratase (COG4948; EC 4.2.1.39): PZB74_RS00950 (WP_302240028.1, 452 aa), PZB74_RS05250 (WP_302241304.1, 355 aa), PZB74_RS06475 (WP_302241562.1, 356 aa), PZB74_RS12050 (WP_302236293.1, 440 aa), PZB74_RS14585 (WP_302237262.1, 424 aa), PZB74_RS17495 (WP_302238455.1, 467 aa), PZB74_RS17980 (WP_302238551.1, 428 aa), PZB74_RS18335 (WP_302238617.1, 308 aa), PZB74_RS21050 (WP_302239262.1, 485 aa), PZB74_RS21055 (WP_302242844.1, 449 aa), PZB74_RS21065 (WP_302239266.1, 426 aa)
- CutA, Glyceraldehyde dehydrogenase large chain (COG1529; EC 1.2.99.8): PZB74_RS04950 (WP_302241238.1, 713 aa), PZB74_RS15165 (WP_302237507.1, 752 aa)
- CutC, Glyceraldehyde dehydrogenase small chain (COG2080; EC 1.2.99.8): PZB74_RS04945 (WP_302241236.1, 159 aa), PZB74_RS15170 (WP_302237509.1, 151 aa)
- GarK, Glycerate 2-kinase (COG1929; EC 2.7.1.165): PZB74_RS14725 (WP_302237320.1, 377 aa)
Not found in this genome: GntK (COG3265), CutB (COG1319), GckA (COG2379)

Pathway or system: Non-phosphorylated Entner-Doudoroff pathway.
